Quorum sensing - Tenacibaculum maritimum
KEGG pathway tmar02024
Organism: Tenacibaculum maritimum (Prokaryotes > Bacteria > Bacteroidota > Tenacibaculum)
Derived from the reference map by orthology, which does not show that the pathway is active here.
Class: Cellular Processes > Cellular community - prokaryotes

Genes:
trpE (MARIT_2516): Anthranilate synthase, component I [K01657; EC 4.1.3.27]
pabA (MARIT_2515): Para-aminobenzoate/anthranilate synthase glutamine amidotransferase component II [Includes: Para-aminobenzoate synthase glutamine amidotransferase component II; Anthranilate synthase component II] [K01658; EC 4.1.3.27]
MARIT_1089: Histidine kinase [K20263; EC 2.7.13.3]
MARIT_1205: Protein of unknown function precursor containing a C-terminal secretion signal. Putative adhesin [K20276]
sprB (MARIT_1321): Putative adhesin precursor SprB [K20276]
MARIT_1327: Long-chain fatty-acid-CoA ligase [K01897; EC 6.2.1.3]
MARIT_1328: Long-chain fatty-acid-CoA ligase [K01897; EC 6.2.1.3]
ribD (MARIT_1619): Riboflavin biosynthesis protein RibD [K11752; EC 3.5.4.26, 1.1.1.193]
tly (MARIT_0124): Tenacilysin precursor [K11031]
MARIT_2213: ABC transporter periplasmic protein [K02035]
dppB (MARIT_2487): Dipeptide transport system permease protein DppB [K02033]
MARIT_0513: Oligopeptide ABC transporter, permease [K02034]
gsiA (MARIT_3131): Glutathione import ATP-binding protein GsiA [K02031]
oxaA (MARIT_1903): Inner membrane protein OxaA [K03217]
MARIT_2404: Probable S8 subtilisin family serine endopeptidase precursor [K14645; EC 3.4.21.-]
secDF (MARIT_2572): Preprotein translocase SecD and SecF subunits [K12257]
secE (MARIT_0974): Protein translocase subunit SecE [K03073]
secG (MARIT_0746): Preprotein translocase SecG subunit [K03075]
secY (MARIT_2350): Preprotein translocase, membrane subunit SecY [K03076]
yajC (MARIT_2282): Preprotein translocase subunit [K03210]
secA (MARIT_1895): Protein translocase subunit SecA [K03070; EC 7.4.2.8]
ftsY (MARIT_2311): Signal recognition particle receptor FtsY [K03110]
ffh (MARIT_1324): Signal Recognition Particle (SRP) component with 4.5S RNA (ffs) [K03106; EC 3.6.5.4]
